# Protein modification > phosphorylation > protein aspartate phosphatase superfamily > phosphatase (EYA)

Organism: Physcomitrium patens
Source: MapMan bin assignment (PLAZA 5.0)

Genes assigned to this bin (4):
- LOC112282124 (protein phosphatase EYA)
- LOC112294730 (uncharacterized LOC112294730)
- Pp3c17_17110
- Pp3c2_10940

Identifier: 18.4.26.2
Parent bin: Protein modification > phosphorylation > protein aspartate phosphatase superfamily
